A KEGG organism pathway
Organism: Psychrobacter raelei (Prokaryotes > Bacteria > other Gammaproteobacteria > Psychrobacter)
Projected from a reference pathway through KEGG orthologs, so not all of it need apply to this organism.
Only part of this genome's gene assignments is listed here.

## Reactions
* 3-Methylbutanoyl-CoA => 3-Methylcrotonyl-CoA. 3-Methylbutanoyl-CoA + FAD <=> 3-Methylcrotonyl-CoA + FADH2 (R04095, EC 1.3.8.7). Catalysed by acyl-CoA dehydrogenase: MN210_18360.
* 3-Methylcrotonyl-CoA => 3-Methylglutaconyl-CoA. ATP + 3-Methylcrotonyl-CoA + HCO3- <=> ADP + Orthophosphate + 3-Methylglutaconyl-CoA (R04138, EC 6.4.1.4). Catalysed by 3-methylcrotonyl-CoA carboxylase beta subunit: MN210_14270.
* (S)-2-Methylbutanoyl-CoA => 2-Methylbut-2-enoyl-CoA. (S)-2-Methylbutanoyl-CoA + Acceptor <=> 2-Methylbut-2-enoyl-CoA + Reduced acceptor (R03172, EC 1.3.8.7). Catalysed by acyl-CoA dehydrogenase: MN210_18360.
* 2-Methylbut-2-enoyl-CoA => (2S,3S)-3-Hydroxy-2-methylbutanoyl-CoA. (2S,3S)-3-Hydroxy-2-methylbutanoyl-CoA <=> 2-Methylbut-2-enoyl-CoA + H2O (R04204, EC 4.2.1.17). Catalysed by 3-hydroxyacyl-CoA dehydrogenase / enoyl-CoA hydratase / 3-hydroxybutyryl-CoA epimerase / enoyl-CoA isomerase: fadB (MN210_14460).
* (2S,3S)-3-Hydroxy-2-methylbutanoyl-CoA <=> 2-Methylacetoacetyl-CoA. (2S,3S)-3-Hydroxy-2-methylbutanoyl-CoA + NAD+ <=> 2-Methylacetoacetyl-CoA + NADH + H+ (R04203, EC 1.1.1.35). Catalysed by 3-hydroxyacyl-CoA dehydrogenase / enoyl-CoA hydratase / 3-hydroxybutyryl-CoA epimerase / enoyl-CoA isomerase: fadB.
* 2-Methylacetoacetyl-CoA => Propanoyl-CoA + Acetyl-CoA. Propanoyl-CoA + Acetyl-CoA <=> CoA + 2-Methylacetoacetyl-CoA (R00927, EC 2.3.1.16). Catalysed by acetyl-CoA acyltransferase: fadA (MN210_14455).
* Acetyl-CoA <=> Acetoacetyl-CoA. 2 Acetyl-CoA <=> CoA + Acetoacetyl-CoA (R00238, EC 2.3.1.16, 2.3.1.9). Catalysed by acetyl-CoA C-acetyltransferase: MN210_07800, MN210_09090, MN210_13900; acetyl-CoA acyltransferase: fadA.
* 2-Methylpropanoyl-CoA => 2-Methylprop-2-enoyl-CoA. 2-Methylpropanoyl-CoA + Acceptor <=> 2-Methylprop-2-enoyl-CoA + Reduced acceptor (R02661, EC 1.3.8.7). Catalysed by acyl-CoA dehydrogenase: MN210_18360.
* 2-Methylprop-2-enoyl-CoA => (S)-3-Hydroxyisobutyryl-CoA. 2-Methylprop-2-enoyl-CoA + H2O <=> (S)-3-Hydroxyisobutyryl-CoA (R04224, EC 4.2.1.17). Catalysed by 3-hydroxyacyl-CoA dehydrogenase / enoyl-CoA hydratase / 3-hydroxybutyryl-CoA epimerase / enoyl-CoA isomerase: fadB.
* 3-Methylcrotonyl-CoA <=> 3-Hydroxyisovaleryl-CoA. 3-Hydroxyisovaleryl-CoA <=> 3-Methylcrotonyl-CoA + H2O (R04137, EC 4.2.1.17). Catalysed by 3-hydroxyacyl-CoA dehydrogenase / enoyl-CoA hydratase / 3-hydroxybutyryl-CoA epimerase / enoyl-CoA isomerase: fadB.
* L-3-Aminoisobutanoate <=> (S)-Methylmalonate semialdehyde. L-3-Aminoisobutanoate + 2-Oxoglutarate <=> (S)-Methylmalonate semialdehyde + L-Glutamate (R04188, EC 2.6.1.22). Catalysed by 4-aminobutyrate aminotransferase / (S)-3-amino-2-methylpropionate transaminase / 5-aminovalerate transaminase: gabT (MN210_10095).

The pathway described above: Valine, leucine and isoleucine degradation - Psychrobacter raelei
KEGG pathway prae00280
Class: Metabolism > Amino acid metabolism
